Glycolysis in Roseobacter ponti

Class: Carbohydrate degradation. Proteins placed by automatic annotation (unreviewed entries).

Sub-pathway: D-glyceraldehyde 3-phosphate and glycerone phosphate from D-glucose
Step 2 of 4: glucose-6-phosphate isomerase (EC 5.3.1.9). Genes: pgi (G3256_08970, A0A858SYU8)
  alpha-D-glucose 6-phosphate = beta-D-fructose 6-phosphate [RHEA:11816]

Sub-pathway: D-glyceraldehyde 3-phosphate from glycerone phosphate
Step 1 of 1: triose-phosphate isomerase (EC 5.3.1.1). Genes: tpiA (G3256_01440, A0A858SMK5)
  D-glyceraldehyde 3-phosphate = dihydroxyacetone phosphate [RHEA:18585]

Sub-pathway: pyruvate from D-glyceraldehyde 3-phosphate
Step 2 of 5: phosphoglycerate kinase (EC 2.7.2.3). Genes: pgk (G3256_10120, A0A858SVH3)
  (2R)-3-phosphoglycerate + ATP = (2R)-3-phospho-glyceroyl phosphate + ADP [RHEA:14801]
Step 3 of 5: phosphoglycerate mutase (2,3-diphosphoglycerate-dependent) (EC 5.4.2.11); phosphoglycerate mutase (2,3-diphosphoglycerate-independent) (EC 5.4.2.12). Genes: gpmI (G3256_00930, A0A858SMW8)
  (2R)-2-phosphoglycerate = (2R)-3-phosphoglycerate [RHEA:15901]
Step 4 of 5: phosphopyruvate hydratase (EC 4.2.1.11). Genes: eno (G3256_07345, A0A858STE7)
  (2R)-2-phosphoglycerate = phosphoenolpyruvate + H2O [RHEA:10164]
Step 5 of 5: pyruvate kinase (EC 2.7.1.40). Genes: pyk (G3256_17010, A0A858SZ28)
  pyruvate + ATP = phosphoenolpyruvate + ADP + H(+) [RHEA:18157]

Not placed at a step:
Other members. Genes: G3256_07765 (A0A858STE1)
